Glycolysis in Leishmania tropica

Class: Carbohydrate degradation. Proteins placed by automatic annotation (unreviewed entries).

Sub-pathway: D-glyceraldehyde 3-phosphate and glycerone phosphate from D-glucose
Step 1 of 4: hexokinase (EC 2.7.1.1). Genes: Q4VSW5
  a D-hexose + ATP = a D-hexose 6-phosphate + ADP + H(+) [RHEA:22740]
  D-fructose + ATP = D-fructose 6-phosphate + ADP + H(+) [RHEA:16125]
